CDP-diacylglycerol biosynthesis in Pelistega ratti

Class: Phospholipid metabolism. Proteins placed by automatic annotation (unreviewed entries).

Sub-pathway: CDP-diacylglycerol from sn-glycerol 3-phosphate
Step 2 of 3: 1-acylglycerol-3-phosphate O-acyltransferase (EC 2.3.1.51). Genes: F9B74_04090 (A0A6L9Y6F8)
  a 1-acyl-sn-glycero-3-phosphate + an acyl-CoA = a 1,2-diacyl-sn-glycero-3-phosphate + CoA [RHEA:19709]
